EMBL GEMs Sulfurimonas hongkongensis AST 10: Anaplerotic Reactions
Organism: Sulfurimonas hongkongensis AST 10
6 reactions and 4 genes.
The model file names no subsystems; reactions are grouped by the subsystem or pathway that their identifiers have in BiGG, VMH, KEGG or MetaCyc, so a group may be only a fragment of its pathway.

1. Malate synthase (MALS), EC 2.3.3.9
   Acetyl-CoA + Glyoxylate + H2O -> CoA + H+ + L-Malate  (cytosol)

2. Malic enzyme (NAD) (ME1), EC 1.1.1.39
   L-Malate + NAD+ -> CO2 + NADH + Pyruvate  (cytosol)
   Genes: WP_021287757.1

3. Malic enzyme (NADP) (ME2), EC 1.1.1.40
   L-Malate + NADP+ -> CO2 + NADPH + Pyruvate  (cytosol)
   Genes: WP_021287757.1

4. Inorganic diphosphatase (PPA), EC 3.6.1.1
   H2O + Diphosphate -> H+ + 2 Phosphate  (cytosol)
   Genes: WP_021286457.1 or WP_021288228.1

5. Inorganic triphosphatase (PPA2), EC 3.6.1.25
   H2O + Inorganic triphosphate -> H+ + Phosphate + Diphosphate  (cytosol)
   Genes: WP_021288228.1

6. Phosphoenolpyruvate carboxykinase (PPCK), EC 4.1.1.49
   ATP + Oxaloacetate -> ADP + CO2 + Phosphoenolpyruvate  (cytosol)
   Genes: WP_021286893.1